One subsystem of 698956.3 (emmamglass/Gardnerella_Pangenome), a genome-scale metabolic model of Gardnerella lacydonensis: 6 reactions and 5 genes.
The model file names no subsystems; reactions are grouped by the subsystem or pathway that their identifiers have in BiGG, VMH, KEGG or MetaCyc, so a group may be only a fragment of its pathway.
Identifiers like psyt:DSAG12_03462 are KEGG genes, often of other species, which seem to stand in for this genome's matching genes.

- 5-FU + Ribose 1-phosphate -> 5-Fluorouridine + Phosphate in the cytosol. 5-fluorouridine:phosphate alpha-D-ribosyltransferase (EC 2.4.2.3), encoded by psyt:DSAG12_03462.
- 6-Methylmercaptopurine + PRPP <-> 6-Methylthioinosine-5'-monophosphate + PPi + H+ in the cytosol. 6-Methylthiopurine 5'-Monophosphate Ribonucleotide:Diphosphate Phospho-D-Ribosyltransferase (EC 2.4.2.8), encoded by gvg:HMPREF0421_20441.
- Mercaptopurine + PRPP <-> 6-Thioinosine 5'-monophosphate + PPi + H+ in the cytosol. 6-Thioinosine 5'-Monophosphate:Diphosphate Phospho-D-Ribosyltransferase (EC 2.4.2.8), encoded by gvg:HMPREF0421_20441.
- 6-Thioinosine 5'-monophosphate + H2O + NAD <-> 6-Thioxanthine 5'-monophosphate + NADH + H+ in the cytosol. 6-thioinosine 5'-monophosphate:NAD+ oxidoreductase (EC 1.1.1.205), encoded by gvh:HMPREF9231_0768 or gvg:HMPREF0421_20943.
- 6-Thioxanthine 5'-monophosphate + H2O + ATP + L-Glutamine <-> 6-Thioguanosine monophosphate + PPi + AMP + L-Glutamate + 3 H+ in the cytosol. 6-Thioxanthine 5'-Monophosphate:L-Glutamine Amido-Ligase (Amp-Forming) (EC 6.3.5.2), encoded by gvh:HMPREF9231_0973.
- Thioguanine + PRPP <-> PPi + H+ + 6-Thioguanosine monophosphate in the cytosol. 6-Thioguanosine Monophosphate:Diphosphate Phospho-D-Ribosyltransferase (EC 2.4.2.8), encoded by gvg:HMPREF0421_20441.

Genes: gvh:HMPREF9231_0973, psyt:DSAG12_03462, gvh:HMPREF9231_0768, gvg:HMPREF0421_20943, gvg:HMPREF0421_20441

Subsystem: Drug metabolism - other enzymes